N-acetylneuraminate degradation in Corynebacterium wankanglinii

Class: Amino-sugar metabolism. Proteins placed by automatic annotation (unreviewed entries).

Sub-pathway: D-fructose 6-phosphate from N-acetylneuraminate
Step 5 of 5: glucosamine-6-phosphate deaminase (EC 3.5.99.6). Genes: nagB (HMA55_04150, A0A7H0K8Q6)
  alpha-D-glucosamine 6-phosphate + H2O = beta-D-fructose 6-phosphate + NH4(+) [RHEA:12172]
